AMP biosynthesis via de novo pathway in Chitinophaga silvisoli

Class: Purine metabolism. Proteins placed by automatic annotation (unreviewed entries).

Sub-pathway: AMP from IMP
Step 1 of 2: adenylosuccinate synthase (EC 6.3.4.4). Genes: purA (DXN04_13860, A0A3E1P2D4)
  IMP + L-aspartate + GTP = N(6)-(1,2-dicarboxyethyl)-AMP + GDP + phosphate + 2 H(+) [RHEA:15753]
Step 2 of 2: adenylosuccinate lyase (EC 4.3.2.2). Genes: DXN04_20380 (A0A3E1NZL2)
  (2S)-2-[5-amino-1-(5-phospho-beta-D-ribosyl)imidazole-4-carboxamido]succinate = 5-amino-1-(5-phospho-beta-D-ribosyl)imidazole-4-carboxamide + fumarate [RHEA:23920]
  N(6)-(1,2-dicarboxyethyl)-AMP = fumarate + AMP [RHEA:16853]
